Organism: Gossypium hirsutum
Source: MapMan bin assignment (PLAZA 5.0)

Genes assigned to this bin (6):
Gohir.A03G193950, Gohir.D02G215000, Gohir.A12G028300, Gohir.D13G033200, Gohir.D12G027900, Gohir.A13G034800

MapMan bin: Vesicle trafficking > Golgi-ER retrograde trafficking > Coat protein I (COPI) coatomer machinery > coat protein complex > cargo adaptor F-subcomplex > subunit gamma
Identifier: 22.2.1.1.4.2
Parent bin: Vesicle trafficking > Golgi-ER retrograde trafficking > Coat protein I (COPI) coatomer machinery > coat protein complex > cargo adaptor F-subcomplex
